2-deoxy-D-ribose 1-phosphate degradation in Caryophanon tenue

Class: Carbohydrate degradation. Proteins placed by automatic annotation (unreviewed entries).

Sub-pathway: D-glyceraldehyde 3-phosphate and acetaldehyde from 2-deoxy-alpha-D-ribose 1-phosphate
Step 2 of 2: deoxyribose-phosphate aldolase (EC 4.1.2.4). Genes: deoC (A6M13_01365, A0A1C0YMX9)
  2-deoxy-D-ribose 5-phosphate = D-glyceraldehyde 3-phosphate + acetaldehyde [RHEA:12821]
